UMP biosynthesis via salvage pathway in Bacillus yapensis

Class: Pyrimidine metabolism. Proteins placed by automatic annotation (unreviewed entries).

Sub-pathway: UMP from uracil
Step 1 of 1: uracil phosphoribosyltransferase (EC 2.4.2.9). Genes: upp (EKG37_08025, A0A431WBW9)
  UMP + diphosphate = 5-phospho-alpha-D-ribose 1-diphosphate + uracil [RHEA:13017]

Sub-pathway: UMP from uridine
Step 1 of 1: uridine/cytidine kinase (EC 2.7.1.48). Genes: udk (EKG37_05670, A0A3S0KQ54)
  cytidine + ATP = CMP + ADP + H(+) [RHEA:24674]
  uridine + ATP = UMP + ADP + H(+) [RHEA:16825]
